Organism: Aspergillus ochraceoroseus. Proteins placed by automatic annotation (unreviewed entries).

Sub-pathway: 4-aminobenzoate from chorismate
Step 1 of 2: aminodeoxychorismate synthase (EC 2.6.1.85). Genes: AOCH_004945 (A0A0F8V4F0)
  chorismate + L-glutamine = 4-amino-4-deoxychorismate + L-glutamate [RHEA:11672]

Sub-pathway: 7,8-dihydrofolate from 2-amino-4-hydroxy-6-hydroxymethyl-7,8-dihydropteridine diphosphate and 4-aminobenzoate
Step 1 of 2: dihydropteroate synthase (EC 2.5.1.15); 2-amino-4-hydroxy-6-hydroxymethyldihydropteridine diphosphokinase (EC 2.7.6.3); dihydroneopterin aldolase (EC 4.1.2.25). Genes: AOCH_003994 (A0A0F8VCP2)
  (7,8-dihydropterin-6-yl)methyl diphosphate + 4-aminobenzoate = 7,8-dihydropteroate + diphosphate [RHEA:19949]
  6-hydroxymethyl-7,8-dihydropterin + ATP = (7,8-dihydropterin-6-yl)methyl diphosphate + AMP + H(+) [RHEA:11412]
  7,8-dihydroneopterin = 6-hydroxymethyl-7,8-dihydropterin + glycolaldehyde [RHEA:10540]

Not placed at a step:
Other members. Genes: AOCH_003552 (A0A0F8WVT6)

Pathway: tetrahydrofolate biosynthesis (cofactor biosynthesis) in Aspergillus ochraceoroseus.
